Pathway: Protein processing in endoplasmic reticulum - Orbus sturtevantii
KEGG pathway osv04141
Organism: Orbus sturtevantii (Prokaryotes > Bacteria > other Gammaproteobacteria > Orbus)
Genes are placed on KEGG's reference pathway by orthology. The organism may not use every step.
Only part of this genome's gene assignments is listed here.
Class: Genetic Information Processing > Folding, sorting and degradation

Genes
  htpG (RHO12_00030): molecular chaperone HtpG [K04079]
